Vesicle trafficking > endocytic trafficking > ESCRT-mediated sorting > ESCRT-I complex > component VPS37
Secale cereale, MapMan bin assignment (PLAZA 5.0)

Identifier: 22.4.1.1.3
Parent bin: Vesicle trafficking > endocytic trafficking > ESCRT-mediated sorting > ESCRT-I complex

Genes assigned to this bin (2):
- GWHGASIY037527
- GWHGASIY037539
